Glycine, serine and threonine metabolism - Uloborus diversus
KEGG pathway udv00260
Organism: Uloborus diversus (Eukaryotes > Animals > other Arthropods > Chelicerates)
Projected from a reference pathway through KEGG orthologs, so not all of it need apply to this organism.
Only part of this genome's gene assignments is listed here.
Class: Metabolism > Amino acid metabolism

Serine is derived from 3-phospho-D-glycerate, an intermediate of glycolysis, and glycine is derived from serine. Threonine is an essential amino acid, which animals cannot synthesize. In bacteria and plants, threonine is derived from aspartate.

## Serine biosynthesis, glycerate-3P => serine (module M00020, complete in this genome)
1. 3-Phospho-D-glycerate <=> 3-Phosphonooxypyruvate. 3-Phospho-D-glycerate + NAD+ <=> 3-Phosphonooxypyruvate + NADH + H+ (R01513, EC 1.1.1.95). Catalysed by D-3-phosphoglycerate dehydrogenase / 2-oxoglutarate reductase: 129227330.
2. 3-Phosphonooxypyruvate <=> O-Phospho-L-serine. O-Phospho-L-serine + 2-Oxoglutarate <=> 3-Phosphonooxypyruvate + L-Glutamate (R04173, EC 2.6.1.52). Catalysed by phosphoserine aminotransferase: 129218755, 129222057.
3. O-Phospho-L-serine => L-Serine. O-Phospho-L-serine + H2O <=> L-Serine + Orthophosphate (R00582, EC 3.1.3.3). Catalysed by phosphoserine phosphatase: 129221546, 129227015, 129233289.

## Glycine cleavage system (module M00621, complete in this genome)
1. Glycine + Lipoylprotein <=> [Protein]-S8-aminomethyldihydrolipoyllysine + CO2 (R03425, EC 1.4.4.2). Catalysed by glycine cleavage system P protein (glycine dehydrogenase): 129231052.
2. [Protein]-S8-aminomethyldihydrolipoyllysine + Tetrahydrofolate <=> Dihydrolipoylprotein + 5,10-Methylenetetrahydrofolate + Ammonia (R04125, EC 2.1.2.10). Catalysed by glycine cleavage system T protein (aminomethyltransferase): 129231661.
3. Dihydrolipoylprotein => Lipoylprotein. Dihydrolipoylprotein + NAD+ <=> Lipoylprotein + NADH + H+ (R03815, EC 1.8.1.4). Catalysed by dihydrolipoyl dehydrogenase: 129222681.
4. From the substrate of step 2: Glycine + Tetrahydrofolate => Ammonia + 5,10-Methylenetetrahydrofolate. Glycine + Tetrahydrofolate + NAD+ <=> 5,10-Methylenetetrahydrofolate + Ammonia + CO2 + NADH + H+ (R01221, EC 1.4.1.27). Catalysed by glycine cleavage system P protein (glycine dehydrogenase): 129231052; dihydrolipoyl dehydrogenase: 129222681; glycine cleavage system T protein (aminomethyltransferase): 129231661; glycine cleavage system H protein: ppl (129229887).

## Betaine metabolism, animals, betaine => glycine (module M00974, complete in this genome)
1. Betaine => N,N-Dimethylglycine. Betaine + L-Homocysteine <=> N,N-Dimethylglycine + L-Methionine (R02821, EC 2.1.1.5). Catalysed by betaine-homocysteine S-methyltransferase: 129225264.
2. N,N-Dimethylglycine => Sarcosine. N,N-Dimethylglycine + Tetrahydrofolate + Electron-transferring flavoprotein <=> Sarcosine + 5,10-Methylenetetrahydrofolate + Reduced electron-transferring flavoprotein (R01565, EC 1.5.8.4). Catalysed by dimethylglycine dehydrogenase: 129225265.
3. Sarcosine => Glycine. Sarcosine + Tetrahydrofolate + Electron-transferring flavoprotein <=> Glycine + 5,10-Methylenetetrahydrofolate + Reduced electron-transferring flavoprotein (R00611, EC 1.5.8.3). Catalysed by sarcosine dehydrogenase: 129223402.

## Cysteine biosynthesis, homocysteine + serine => cysteine (module M00338, complete in this genome)
1. L-Serine + L-Homocysteine => L-Cystathionine. L-Serine + L-Homocysteine <=> L-Cystathionine + H2O (R01290, EC 4.2.1.22). Catalysed by cystathionine beta-synthase: 129232360, 129232487.
2. L-Cystathionine <=> L-Cysteine. L-Cystathionine + H2O <=> L-Cysteine + Ammonia + 2-Oxobutanoate (R01001, EC 4.4.1.1). Catalysed by cystathionine gamma-lyase: 129220725, 129221212.

## Further reactions
* Sarcosine => Glycine. Sarcosine + H2O + Oxygen <=> Glycine + Formaldehyde + Hydrogen peroxide (R00610, EC 1.5.3.1). Catalysed by sarcosine oxidase / L-pipecolate oxidase: 129234464, 129234465, 129234466.
* Glycine <=> L-Serine. 5,10-Methylenetetrahydrofolate + Glycine + H2O <=> Tetrahydrofolate + L-Serine (R00945, EC 2.1.2.1). Catalysed by glycine hydroxymethyltransferase: 129219462, 129227349, 129232318.
* Betaine aldehyde => Betaine. Betaine aldehyde + NAD+ + H2O <=> Betaine + NADH + 2 H+ (R02565, EC 1.2.1.8). Catalysed by aldehyde dehydrogenase family 7 member A1: Aldh7A1 (129223011).
* Betaine aldehyde => Betaine. Betaine aldehyde + NADP+ + H2O <=> Betaine + NADPH + 2 H+ (R02566, EC 1.2.1.8). Catalysed by aldehyde dehydrogenase family 7 member A1: Aldh7A1.
* L-Threonine <=> Glycine. L-Threonine <=> Glycine + Acetaldehyde (R00751, EC 4.1.2.48). Catalysed by threonine aldolase: 129232133, 129232134.
* Glycine => Glyoxylate. Glycine + H2O + Oxygen <=> Glyoxylate + Ammonia + Hydrogen peroxide (R00366, EC 1.4.3.3). Catalysed by D-amino-acid oxidase: Daao2 (129217402).
* Glycine <=> Sarcosine. S-Adenosyl-L-methionine + Glycine <=> S-Adenosyl-L-homocysteine + Sarcosine (R00367, EC 2.1.1.20). Catalysed by glycine N-methyltransferase: 129220437.
* Glycine <=> L-2-Amino-3-oxobutanoic acid. Acetyl-CoA + Glycine <=> CoA + L-2-Amino-3-oxobutanoic acid (R00371, EC 2.3.1.29). Catalysed by glycine C-acetyltransferase: Gcat (129216518).
* Aminoacetone => Methylglyoxal. Aminoacetone + H2O + Oxygen <=> Methylglyoxal + Ammonia + Hydrogen peroxide (R02529, EC 1.4.3.4). Catalysed by monoamine oxidase: 129218263.
* Glycine <=> Glyoxylate. Glycine + 2-Oxoglutarate <=> Glyoxylate + L-Glutamate (R00372, EC 2.6.1.44). Catalysed by alanine-glyoxylate transaminase / (R)-3-amino-2-methylpropionate-pyruvate transaminase: 129231106, 129231231; alanine-glyoxylate transaminase / serine-glyoxylate transaminase / serine-pyruvate transaminase: Agxt (129218051).
* Glycine => 5-Aminolevulinate. Succinyl-CoA + Glycine <=> 5-Aminolevulinate + CoA + CO2 (R00830, EC 2.3.1.37). Catalysed by 5-aminolevulinate synthase: 129222271, Alas (129231307).
* Glycine <=> L-Allothreonine. L-Allothreonine <=> Glycine + Acetaldehyde (R06171, EC 4.1.2.48). Catalysed by threonine aldolase: 129232133, 129232134.
* L-Threonine => L-2-Amino-3-oxobutanoic acid. L-Threonine + NAD+ <=> L-2-Amino-3-oxobutanoic acid + NADH + H+ (R01465, EC 1.1.1.103). Catalysed by threonine 3-dehydrogenase: Tdh (129226505).
* L-Serine <=> Hydroxypyruvate. L-Serine + Pyruvate <=> Hydroxypyruvate + L-Alanine (R00585, EC 2.6.1.51). Catalysed by alanine-glyoxylate transaminase / serine-glyoxylate transaminase / serine-pyruvate transaminase: Agxt.
* L-Serine <=> Glycine. L-Serine + Glyoxylate <=> Hydroxypyruvate + Glycine (R00588, EC 2.6.1.45). Catalysed by alanine-glyoxylate transaminase / serine-glyoxylate transaminase / serine-pyruvate transaminase: Agxt.
* L-Serine => L-Cysteine. L-Serine + Hydrogen sulfide <=> L-Cysteine + H2O (R00891, EC 4.2.1.22). Catalysed by cystathionine beta-synthase: 129232360, 129232487.
* D-Glycerate <=> Hydroxypyruvate. D-Glycerate + NAD+ <=> Hydroxypyruvate + NADH + H+ (R01388, EC 1.1.1.81). Catalysed by glyoxylate/hydroxypyruvate reductase: 129217334, 129220076, 129220601, 129220604, 129229577, 129230033, 129230107.
* D-Glycerate <=> Hydroxypyruvate. D-Glycerate + NADP+ <=> Hydroxypyruvate + NADPH + H+ (R01392, EC 1.1.1.79, 1.1.1.81). Catalysed by glyoxylate/hydroxypyruvate reductase: 129217334, 129220076, 129220601, 129220604, 129229577, 129230033, 129230107.
* D-Glycerate => 2-Phospho-D-glycerate. D-Glycerate + ATP <=> 2-Phospho-D-glycerate + ADP (R08572, EC 2.7.1.165). Catalysed by glycerate 2-kinase: 129219716.
* 2-Phospho-D-glycerate <=> 3-Phospho-D-glycerate (R01518, EC 5.4.2.12). Catalysed by 2,3-bisphosphoglycerate-independent phosphoglycerate mutase: 129218895.

## Modules complete in this genome
* Serine biosynthesis, glycerate-3P => serine (M00020)
* Cysteine biosynthesis, homocysteine + serine => cysteine (M00338)
* Glycine cleavage system (M00621)
* Betaine metabolism, animals, betaine => glycine (M00974)
